Phosphatidylethanolamine biosynthesis in Escovopsis weberi

Class: Phospholipid metabolism. Proteins placed by automatic annotation (unreviewed entries).

Sub-pathway: phosphatidylethanolamine from CDP-diacylglycerol
Step 1 of 2: CDP-diacylglycerol--serine O-phosphatidyltransferase (EC 2.7.8.8). Genes: ESCO_002604 (A0A0M8N235)
  a CDP-1,2-diacyl-sn-glycerol + L-serine = a 1,2-diacyl-sn-glycero-3-phospho-L-serine + CMP + H(+) [RHEA:16913]
Step 2 of 2: phosphatidylserine decarboxylase (EC 4.1.1.65). Genes: PSD1 (ESCO_006391, A0A0M8MV09), PSD2 (ESCO_005495, A0A0M8MVT1)
  a 1,2-diacyl-sn-glycero-3-phospho-L-serine + H(+) = a 1,2-diacyl-sn-glycero-3-phosphoethanolamine + CO2 [RHEA:20828]

Not placed at a step:
Other members. Genes: ESCO_003411 (A0A0M8MZR9), ESCO_003412 (A0A0M8N3V9)
